Organism: Comamonas testosteroni. Proteins placed by automatic annotation (unreviewed entries).

Sub-pathway: (S)-tetrahydrodipicolinate from L-aspartate
Step 1 of 4: aspartate kinase (EC 2.7.2.4). Genes: lysC (NCTC10698_01536, A0A1Y1J8Z1), DZC30_11040 (A0A373FLX4)
  L-aspartate + ATP = 4-phospho-L-aspartate + ADP [RHEA:23776]
Step 2 of 4: aspartate-semialdehyde dehydrogenase (EC 1.2.1.11). Genes: asd (DZC30_17870, A0A373FCL1), asd (NCTC10698_01330, A0A8B4S0K3)
  L-aspartate 4-semialdehyde + phosphate + NADP(+) = 4-phospho-L-aspartate + NADPH + H(+) [RHEA:24284]
Step 3 of 4: 4-hydroxy-tetrahydrodipicolinate synthase (EC 4.3.3.7). Genes: dapA (NCTC10698_01489, A0A096CWG9), dapA (DZC30_10805, A0A373FNM8)
  L-aspartate 4-semialdehyde + pyruvate = (2S,4S)-4-hydroxy-2,3,4,5-tetrahydrodipicolinate + H2O + H(+) [RHEA:34171]
Step 4 of 4: 4-hydroxy-tetrahydrodipicolinate reductase (EC 1.17.1.8). Genes: dapB (DZC30_12210, A0A373FL22), dapB (NCTC10698_00689, A0A8B4RWK7)
  (S)-2,3,4,5-tetrahydrodipicolinate + NADP(+) + H2O = (2S,4S)-4-hydroxy-2,3,4,5-tetrahydrodipicolinate + NADPH + H(+) [RHEA:35331]
  (S)-2,3,4,5-tetrahydrodipicolinate + NAD(+) + H2O = (2S,4S)-4-hydroxy-2,3,4,5-tetrahydrodipicolinate + NADH + H(+) [RHEA:35323]

Sub-pathway: DL-2,6-diaminopimelate from (S)-tetrahydrodipicolinate
Step 1 of 1: diaminopimelate dehydrogenase (EC 1.4.1.16). Genes: DZC30_16985 (A0A373FDW0), ddh (NCTC10698_03737, A0A8B4S8F5)
  meso-2,6-diaminopimelate + NADP(+) + H2O = (S)-2-amino-6-oxoheptanedioate + NH4(+) + NADPH + H(+) [RHEA:13561]

Sub-pathway: LL-2,6-diaminopimelate from (S)-tetrahydrodipicolinate (succinylase route)
Step 1 of 3: 2,3,4,5-tetrahydropyridine-2,6-dicarboxylate N-succinyltransferase (EC 2.3.1.117). Genes: dapD (DZC30_01045, A0A373FSN4), dapD (NCTC10698_02817, A0A8B4S5V9)
  (S)-2,3,4,5-tetrahydrodipicolinate + succinyl-CoA + H2O = (S)-2-succinylamino-6-oxoheptanedioate + CoA [RHEA:17325]
Step 3 of 3: succinyl-diaminopimelate desuccinylase (EC 3.5.1.18). Genes: dapE (DZC30_01035, A0A373FS91), dapE_2 (NCTC10698_02819, A0A8B4S6K1)
  N-succinyl-(2S,6S)-2,6-diaminopimelate + H2O = (2S,6S)-2,6-diaminopimelate + succinate [RHEA:22608]

Sub-pathway: DL-2,6-diaminopimelate from LL-2,6-diaminopimelate
Step 1 of 1: diaminopimelate epimerase (EC 5.1.1.7). Genes: dapF (DZC30_06395, A0A373FPC7), dapF (NCTC10698_04581, A0A8B4SAQ9)
  (2S,6S)-2,6-diaminopimelate = meso-2,6-diaminopimelate [RHEA:15393]

Sub-pathway: L-lysine from DL-2,6-diaminopimelate
Step 1 of 1: diaminopimelate decarboxylase (EC 4.1.1.20). Genes: lysA (DZC30_12960, A0A373FKX9), lysA_1 (NCTC10698_04319, A0A8B4SAS0)
  meso-2,6-diaminopimelate + H(+) = L-lysine + CO2 [RHEA:15101]

Pathway: L-lysine biosynthesis via DAP pathway (amino-acid biosynthesis) in Comamonas testosteroni.
